A KEGG organism pathway
Organism: Janibacter terrae (Prokaryotes > Bacteria > Actinomycetota > Janibacter)
Projected from a reference pathway through KEGG orthologs, so not all of it need apply to this organism.
Only part of this genome's gene assignments is listed here.

Reactions
- D-Fructose 1,6-bisphosphate => D-Fructose 6-phosphate. D-Fructose 1,6-bisphosphate + H2O <=> D-Fructose 6-phosphate + Orthophosphate (R00762, EC 3.1.3.11). Catalysed by fructose-1,6-bisphosphatase II: glpX (V3C34_05970).
- D-Fructose 1,6-bisphosphate <=> D-Glyceraldehyde 3-phosphate. D-Fructose 1,6-bisphosphate <=> Glycerone phosphate + D-Glyceraldehyde 3-phosphate (R01068, EC 4.1.2.13). Catalysed by fructose-bisphosphate aldolase, class II: fbaA (V3C34_03625).
- D-Glyceraldehyde 3-phosphate <=> Glycerone phosphate (R01015, EC 5.3.1.1). Catalysed by triosephosphate isomerase (TIM): tpiA (V3C34_11395).
- D-Fructose 1-phosphate <=> Glycerone phosphate + D-Glyceraldehyde (R02568, EC 4.1.2.13). Catalysed by fructose-bisphosphate aldolase, class II: fbaA.
- D-Fructose 1-phosphate => D-Fructose 1,6-bisphosphate. ATP + D-Fructose 1-phosphate <=> ADP + D-Fructose 1,6-bisphosphate (R13203, EC 2.7.1.56). Catalysed by 1-phosphofructokinase: pfkB (V3C34_15975).
- D-Allose 6-phosphate <=> D-Allulose 6-phosphate (R09030, EC 5.3.1.6). Catalysed by ribose 5-phosphate isomerase B: V3C34_13700.

Name of this pathway: Fructose and mannose metabolism - Janibacter terrae
KEGG pathway jtr00051
Class: Metabolism > Carbohydrate metabolism
